Phenylalanine metabolism in Mus musculus
Subsystem of Mouse-GEM, a genome-scale metabolic model of Mus musculus, version 2.1.0. It holds 6 reactions and 3 genes.

1. Phenylalanine Transaminase, Mitochondrial (MAR01616), EC 2.6.1.58
   AKG + phenylalanine <-> glutamate + phenylpyruvate  (mitochondria)
   Genes: Got2 or Tat

2. Formation of Phenyl-Lactate (MAR09936), EC 1.1.1.28
   NAD+ + Phenyllactate <-> H+ + NADH + phenylpyruvate  (cytosol)

3. Hydroxylation of 3- (3-Hydroxyphenyl)Propionate (MAR09971), EC 3.1.1.4
   H+ + NADPH + O2 + 3-(3-Hydroxy-Phenyl)Propionate -> H2O + NADP+ + 3-(3-Hydroxy-Phenyl)Propionate Hydroxy Derivative  (cytosol)
   Evidence: PMID 11375750

4. Glucuronidation of 3- (3-Hydroxyphenyl)Propionate Hydroxy Derivative (MAR10443)
   UDP-glucuronate + 3-(3-Hydroxy-Phenyl)Propionate Hydroxy Derivative -> H+ + UDP + 3-(3-Hydroxy-Phenyl)Propionate Hydroxy Derivative Glucuronide  (cytosol)
   Evidence: PMID 11375750

5. phenylacetate-CoA ligase, mitochondrial (MAR11295)
   ATP + CoA + phenylacetate -> AMP + phenylacetyl-CoA + PPi  (mitochondria)

6. Glycine-N-Acetyltransferase (MAR10459), EC 2.3.1.13
   glycine + phenylacetyl-CoA <-> CoA + H+ + phenylacetylglycine  (mitochondria)
   Genes: Glyat
   Evidence: PMID 18854818, 21591676